AMP biosynthesis via salvage pathway in Micromonospora cremea

Class: Purine metabolism. Proteins placed by automatic annotation (unreviewed entries).

Sub-pathway: AMP from ADP
Step 1 of 1: adenylate kinase (EC 2.7.4.3). Genes: adk (SAMN04489832_4014, A0A1N5ZHN7)
  AMP + ATP = 2 ADP [RHEA:12973]

Sub-pathway: AMP from adenine
Step 1 of 1: adenine phosphoribosyltransferase (EC 2.4.2.7). Genes: apt (SAMN04489832_7043, A0A1N6BAZ5)
  AMP + diphosphate = 5-phospho-alpha-D-ribose 1-diphosphate + adenine [RHEA:16609]
